# Vesicle trafficking > post-Golgi trafficking > target membrane fusion > membrane fusion complexes > Qc-type SNARE components > SFT12-group component

Organism: Beta vulgaris
Source: MapMan bin assignment (PLAZA 5.0)

Genes assigned to this bin (1):
- EL10Ac3g06094

Identifier: 22.3.5.1.4.5
Parent bin: Vesicle trafficking > post-Golgi trafficking > target membrane fusion > membrane fusion complexes > Qc-type SNARE components
